# Solute transport > carrier-mediated transport > APC superfamily > NCS-2 family > purine transporter (AZG)

Organism: Secale cereale
Source: MapMan bin assignment (PLAZA 5.0)

Genes assigned to this bin (6):
GWHGASIY018701, GWHGASIY018702, GWHGASIY018703, GWHGASIY018704, GWHGASIY042397, GWHGASIY042460

Identifier: 24.2.3.3.1
Parent bin: Solute transport > carrier-mediated transport > APC superfamily > NCS-2 family
